Indole alkaloid biosynthesis in Neurospora crassa (strain ATCC 24698 / 74-OR23-1A / CBS 708.71 / DSM 1257 / FGSC 987)
Subsystem of Path2Models BMID000000140971, a genome-scale metabolic model of Neurospora crassa (strain ATCC 24698 / 74-OR23-1A / CBS 708.71 / DSM 1257 / FGSC 987). It holds 1 reaction and 1 gene.
The model assigns no subsystems; reactions are grouped by the KEGG pathway of their KEGG reaction, so a group may be only a fragment of its pathway. Arrows are two-way because the pipeline did not curate directions.

reaction | equation | compartment | EC | gene rule | PMID
MNXR3344_i: L-Tryptophan decarboxy-lyase | H(+) + L-tryptophan zwitterion ⇌ CO(2) + tryptaminium | intracellular | 4.1.1.28 | NCU08275 | -